Folate Metabolism in Gilvimarinus polysaccharolyticus YN3
Subsystem of EMBL GEMs Gilvimarinus polysaccharolyticus YN3, a genome-scale metabolic model of Gilvimarinus polysaccharolyticus YN3. It holds 13 reactions and 15 genes.
The model file names no subsystems; reactions are grouped by the subsystem or pathway that their identifiers have in BiGG, VMH, KEGG or MetaCyc, so a group may be only a fragment of its pathway.

reaction | equation | compartment | EC | gene rule | PMID
Alkaline phosphatase  Dihydroneopterin | 2-Amino-4-hydroxy-6-(erythro-1,2,3-trihydroxypropyl)dihydropteridine triphosphate + 3 H2O => Dihydroneopterin + 2 H+ + 3 Phosphate | cytosol | 3.1.3.1 | WP_049721316.1 | -
Glycolaldehyde dehydrogenase | Glycolaldehyde + H2O + NAD+ => Glycolate + 2 H+ + NADH | cytosol | 1.2.1.21 | WP_049720969.1 | -
2-amino-4-hydroxy-6-hydroxymethyldihydropteridine diphosphokinase | ATP + 2 Amino 4 hydroxy 6 hydroxymethyl 7 8 dihydropteridine => AMP + H+ + 2 Amino 4 hydroxy 6 hydroxymethyl 7 8 dihydropteridine diphosphate | cytosol | - | WP_049721143.1 or WP_049723824.1 | -
Dihydropteroate synthase | 4-Aminobenzoate + 2 Amino 4 hydroxy 6 hydroxymethyl 7 8 dihydropteridine diphosphate => Dihydropteroate + Diphosphate | cytosol | 2.5.1.15 | WP_084004983.1 | -
Dihydrofolate reductase | 7,8-Dihydrofolate + NADP+ <=> NADPH + Folate | cytosol | - | WP_049723484.1 | -
Folate reductase | NADPH + Folate => 7,8-Dihydrofolate + NADP+ | cytosol | 1.5.1.3 | WP_049723484.1 | -
Aminomethyltransferase | 5-Formyltetrahydrofolate + H+ => H2O + 5,10-Methenyltetrahydrofolate | cytosol | 2.1.2.10 | WP_049723949.1 | -
Methenyltetrahydrofolate cyclohydrolase | H2O + 5,10-Methenyltetrahydrofolate <=> 10-Formyltetrahydrofolate + H+ | cytosol | 3.5.4.9 | WP_049722006.1 | -
Formyltetrahydrofolate deformylase | 10-Formyltetrahydrofolate + H2O => Formate + H+ + 5,6,7,8-Tetrahydrofolate | cytosol | 3.5.1.10 | WP_049721310.1 | -
Glycine Cleavage System | Glycine + NAD+ + 5,6,7,8-Tetrahydrofolate => CO2 + 5,10-Methylenetetrahydrofolate + NADH + Ammonium | cytosol | 2.1.2.10 | WP_049721514.1 and WP_049722107.1 and WP_049722633.1 and WP_049722634.1 | -
Methylenetetrahydrofolate dehydrogenase (NADP) | 5,10-Methylenetetrahydrofolate + NADP+ <=> 5,10-Methenyltetrahydrofolate + NADPH | cytosol | 1.5.1.5 | WP_049722006.1 | -
Tetrahydrofolate aminomethyltransferase | H2O + 5,10-Methenyltetrahydrofolate => 5-Formyltetrahydrofolate + H+ | cytosol | 2.1.2.10 | WP_049722743.1 | -
5 10 methylenetetrahydrofolatereductase  NADPH | 2 H+ + 5,10-Methylenetetrahydrofolate + NADPH => 5-Methyltetrahydrofolate + NADP+ | cytosol | 1.5.1.20 | WP_049723228.1 | -